Lysine biosynthesis - Streptomyces buecherae
KEGG pathway sby00300
Organism: Streptomyces buecherae (Prokaryotes > Bacteria > Actinomycetota > Streptomyces)
Genes are placed on KEGG's reference pathway by orthology. The organism may not use every step.
Class: Metabolism > Amino acid metabolism

## Lysine biosynthesis, succinyl-DAP pathway, aspartate => lysine (module M00016, complete in this genome)
(1) L-Aspartate => 4-Phospho-L-aspartate. ATP + L-Aspartate <=> ADP + 4-Phospho-L-aspartate (R00480, EC 2.7.2.4). Catalysed by aspartate kinase: H7H31_25470, H7H31_17720.
(2) 4-Phospho-L-aspartate => L-Aspartate 4-semialdehyde. L-Aspartate 4-semialdehyde + Orthophosphate + NADP+ <=> 4-Phospho-L-aspartate + NADPH + H+ (R02291, EC 1.2.1.11). Catalysed by aspartate-semialdehyde dehydrogenase: H7H31_25730, H7H31_17725.
(3) L-Aspartate 4-semialdehyde => (2S,4S)-4-Hydroxy-2,3,4,5-tetrahydrodipicolinate. L-Aspartate 4-semialdehyde + Pyruvate <=> (2S,4S)-4-Hydroxy-2,3,4,5-tetrahydrodipicolinate + H2O (R10147, EC 4.3.3.7). Catalysed by 4-hydroxy-tetrahydrodipicolinate synthase: H7H31_29885, H7H31_30240, dapA (H7H31_00370), dapA (H7H31_07525), H7H31_16755.
(4) (2S,4S)-4-Hydroxy-2,3,4,5-tetrahydrodipicolinate => 2,3,4,5-Tetrahydrodipicolinate. 2,3,4,5-Tetrahydrodipicolinate + NAD+ + H2O <=> (2S,4S)-4-Hydroxy-2,3,4,5-tetrahydrodipicolinate + NADH + H+ (R04198, EC 1.17.1.8). Catalysed by 4-hydroxy-tetrahydrodipicolinate reductase: H7H31_00520, H7H31_07550. Alternatively: 2,3,4,5-Tetrahydrodipicolinate + NADP+ + H2O <=> (2S,4S)-4-Hydroxy-2,3,4,5-tetrahydrodipicolinate + NADPH + H+ (R04199, EC 1.17.1.8). Catalysed by 4-hydroxy-tetrahydrodipicolinate reductase: H7H31_00520, H7H31_07550.
(5) 2,3,4,5-Tetrahydrodipicolinate => N-Succinyl-2-L-amino-6-oxoheptanedioate. Succinyl-CoA + 2,3,4,5-Tetrahydrodipicolinate + H2O <=> CoA + N-Succinyl-2-L-amino-6-oxoheptanedioate (R04365, EC 2.3.1.117). Catalysed by 2,3,4,5-tetrahydropyridine-2,6-dicarboxylate N-succinyltransferase: dapD (H7H31_27905).
(6) N-Succinyl-2-L-amino-6-oxoheptanedioate <=> N-Succinyl-LL-2,6-diaminoheptanedioate. N-Succinyl-LL-2,6-diaminoheptanedioate + 2-Oxoglutarate <=> N-Succinyl-2-L-amino-6-oxoheptanedioate + L-Glutamate (R04475, EC 2.6.1.17). Catalysed by acetylornithine/N-succinyldiaminopimelate aminotransferase: H7H31_04490; N-succinyldiaminopimelate aminotransferase: H7H31_14860.
(7) N-Succinyl-LL-2,6-diaminoheptanedioate => LL-2,6-Diaminoheptanedioate. N-Succinyl-LL-2,6-diaminoheptanedioate + H2O <=> Succinate + LL-2,6-Diaminoheptanedioate (R02734, EC 3.5.1.18). Catalysed by succinyl-diaminopimelate desuccinylase: H7H31_10760.
(8) LL-2,6-Diaminoheptanedioate <=> meso-2,6-Diaminoheptanedioate (R02735, EC 5.1.1.7). Catalysed by diaminopimelate epimerase: H7H31_07300.
(9) meso-2,6-Diaminoheptanedioate => L-Lysine. meso-2,6-Diaminoheptanedioate <=> L-Lysine + CO2 (R00451, EC 4.1.1.20). Catalysed by diaminopimelate decarboxylase: H7H31_00840, lysA (H7H31_09265), H7H31_22085, H7H31_05365.

## Further reactions
- 2-Oxoadipate <=> L-2-Aminoadipate. L-2-Aminoadipate + 2-Oxoglutarate <=> 2-Oxoadipate + L-Glutamate (R01939, EC 2.6.1.39). Catalysed by 2-aminoadipate transaminase: H7H31_12545.
- meso-2,6-Diaminoheptanedioate => UDP-N-acetylmuramoyl-L-alanyl-gamma-D-glutamyl-meso-2,6-diaminopimelate. ATP + UDP-N-acetylmuramoyl-L-alanyl-D-glutamate + meso-2,6-Diaminoheptanedioate <=> ADP + Orthophosphate + UDP-N-acetylmuramoyl-L-alanyl-gamma-D-glutamyl-meso-2,6-diaminopimelate (R02788, EC 6.3.2.13). Catalysed by UDP-N-acetylmuramoyl-L-alanyl-D-glutamate--2,6-diaminopimelate ligase: H7H31_27055, H7H31_11580.
- UDP-N-acetylmuramoyl-L-alanyl-gamma-D-glutamyl-meso-2,6-diaminopimelate => UDP-N-acetylmuramoyl-L-alanyl-D-glutamyl-6-carboxy-L-lysyl-D-alanyl-D-alanine. ATP + UDP-N-acetylmuramoyl-L-alanyl-gamma-D-glutamyl-meso-2,6-diaminopimelate + D-Alanyl-D-alanine <=> ADP + Orthophosphate + UDP-N-acetylmuramoyl-L-alanyl-D-glutamyl-6-carboxy-L-lysyl-D-alanyl-D-alanine (R04617, EC 6.3.2.10). Catalysed by UDP-N-acetylmuramoyl-tripeptide--D-alanyl-D-alanine ligase: H7H31_27060, H7H31_16185.
- L-Homoserine <=> L-Aspartate 4-semialdehyde. L-Homoserine + NAD+ <=> L-Aspartate 4-semialdehyde + NADH + H+ (R01773, EC 1.1.1.3). Catalysed by homoserine dehydrogenase: H7H31_09260.
- L-Homoserine <=> L-Aspartate 4-semialdehyde. L-Homoserine + NADP+ <=> L-Aspartate 4-semialdehyde + NADPH + H+ (R01775, EC 1.1.1.3). Catalysed by homoserine dehydrogenase: H7H31_09260.

## Modules complete in this genome
- Lysine biosynthesis, succinyl-DAP pathway, aspartate => lysine (M00016)
